Butanoate metabolism in Sneathiella glossodoripedis JCM 23214
Subsystem of EMBL GEMs Sneathiella glossodoripedis JCM 23214, a genome-scale metabolic model of Sneathiella glossodoripedis JCM 23214. It holds 3 reactions and 2 genes.
The model file names no subsystems; reactions are grouped by the subsystem or pathway that their identifiers have in BiGG, VMH, KEGG or MetaCyc, so a group may be only a fragment of its pathway.

1. Acetoin dehydrogenase (ACTD), EC 1.1.1.303
   NAD+ + R Acetoin -> H+ + NADH + Diacetyl  (cytosol)
   Genes: WP_025896831.1

2. Acetoin dehydrogenase (ACTDa)
   NADP+ + R Acetoin -> H+ + NADPH + Diacetyl  (cytosol)
   Genes: WP_025896831.1

3. HCO3 equilibration reaction (HCO3E), EC 4.2.1.1
   CO2 + H2O <-> H+ + Bicarbonate  (cytosol)
   Genes: WP_025899506.1 (can also be spontaneous)

Genes: WP_025896831.1, WP_025899506.1